EMBL GEMs Thermoleophilum album ATCC 35263: Cysteine Metabolism
Organism: Thermoleophilum album ATCC 35263
11 reactions and 15 genes.
The model file names no subsystems; reactions are grouped by the subsystem or pathway that their identifiers have in BiGG, VMH, KEGG or MetaCyc, so a group may be only a fragment of its pathway.

reaction | equation | compartment | EC | gene rule | PMID
AMPTASECG: Alanyl aminopeptidase (cys-gly) | Cys-Gly + H2O => L-Cysteine + Glycine | cytosol | 3.4.13.18 | WP_093115410.1 | -
CYSTA: Cysteine transaminase | 2-Oxoglutarate + L-Cysteine <=> L-Glutamate + Mercaptopyruvate | cytosol | 2.6.1.3 | WP_093118017.1 | -
SADT2: Sulfate adenyltransferase | ATP + GTP + H2O + Sulfate => Adenosine 5'-phosphosulfate + GDP + Phosphate + Diphosphate | cytosol | 2.7.7.4 | WP_093116566.1 | -
ADSK: Adenylyl-sulfate kinase | Adenosine 5'-phosphosulfate + ATP => ADP + H+ + 3'-Phosphoadenylyl sulfate | cytosol | 2.7.1.25 | WP_093115305.1 | -
PAPSR: Phosphoadenylyl-sulfate reductase (thioredoxin) | 3'-Phosphoadenylyl sulfate + Reduced thioredoxin => 2 H+ + Adenosine 3',5'-bisphosphate + Sulfite + Oxidized thioredoxin | cytosol | 1.8.4.8 | WP_093116280.1 or WP_093117335.1 or WP_093118035.1 | -
BPNT: 3',5'-bisphosphate nucleotidase | H2O + Adenosine 3',5'-bisphosphate => AMP + Phosphate | cytosol | 3.1.3.7 | WP_093116624.1 | -
PAPSR2: Phosphoadenylyl-sulfate reductase (glutaredoxin) | Glutaredoxin (reduced) + 3'-Phosphoadenylyl sulfate => Glutaredoxin (oxidized) + 2 H+ + Adenosine 3',5'-bisphosphate + Sulfite | cytosol | 1.8.4.8 | WP_093116719.1 or WP_093118903.1 | -
SERAT: Serine O-acetyltransferase | Acetyl-CoA + L-Serine <=> O-Acetyl-L-serine + CoA | cytosol | 2.3.1.30 | WP_093117198.1 or WP_093118292.1 | -
CYSS: Cysteine synthase | O-Acetyl-L-serine + Hydrogen sulfide => Acetate + L-Cysteine + H+ | cytosol | 2.5.1.65 | WP_093117082.1 or WP_093118294.1 | -
SLCYSS: O-acetyl-L-serine sulfhydrylase | O-Acetyl-L-serine + Thiosulfate => Acetate + S-Sulfo-L-cysteine | cytosol | 2.5.1.47 | WP_093118143.1 | -
SCYSSL: S-sulfo-L-cysteine sulfite lyase | 2 Reduced glutathione + S-Sulfo-L-cysteine => L-Cysteine + Oxidized glutathione + H+ + Sulfite | cytosol | - | - | -

Genes: WP_093115305.1, WP_093115410.1, WP_093116624.1, WP_093117082.1, WP_093118294.1, WP_093118017.1, WP_093116280.1, WP_093117335.1, WP_093118035.1, WP_093116719.1, WP_093118903.1, WP_093116566.1, WP_093117198.1, WP_093118292.1, WP_093118143.1